MapMan bin: Protein translocation > mitochondrion > inner mitochondrion membrane TIM translocation system > phosphatase component Tim50
Species: Acer truncatum
Database: MapMan bin assignment (PLAZA 5.0)
Identifier: 23.2.3.7
Parent bin: Protein translocation > mitochondrion > inner mitochondrion membrane TIM translocation system

Genes assigned to this bin (1):
- Atru.chr2.3670
